Mannose degradation

Organism: Solanum tuberosum
Source: Plant Reactome R-STU-1119595; GO: mannose catabolic process (GO:0019309)

Inferred computationally, by protein orthology, from the curated rice pathway; names of forms and residue numbers follow that pathway's proteins.

Part of: Carbohydrate metabolism

Steps in order:

Step 1: Mannokinase
Reaction: Man + ATP -> Man6P + ADP
Compartment: cytosol
Catalyst: LOC102580689, mannokinase activity (EC 2.7.1.7)
Where:
  Man = D-mannopyranose
  Man6P = D-mannopyranose 6-phosphate(2-)
Leads to: step 2
Leads on, in another pathway, to: Conversion of M6P to M1P (in GDP-mannose metabolism); Conversion of F6P to M6P (in GDP-mannose metabolism)

Step 2: mannose-6-phosphate->fructose-6-phosphate
Reaction: Man6P -> Fru(6)P
Compartment: cytosol
Where:
  Fru(6)P = beta-D-fructofuranose 6-phosphate(2-)

Participating genes (1): LOC102580689